# Autophagy - other - Oxyura jamaicensis (ruddy duck)
KEGG pathway oja04136
Organism: Oxyura jamaicensis (ruddy duck) (Eukaryotes > Animals > Birds > Anseriformes)
The steps and any description are KEGG's general ones. This genome's genes are matched to them by orthology.
Only part of this genome's gene assignments is listed here.
Class: Cellular Processes > Transport and catabolism

Autophagy is a degradative pathway for the removal of cytoplasmic materials in eukaryotic cells, and is characterized by the formation of a double-membrane structure called the autophagosome, either in a housekeeping capacity or during stress and senescence. The process of autophagy could be divided into several stages: induction, vesicle nucleation, elongation and closure, and fusion and digestion. Most essential autophagic machineries are conserved throughout eukaryotes (see map04140 for animals and map04138 for fungi). This map is for other eukaryotes including plants and protists, where autophagy related genes (ATGs) play similar roles in the life cycle. However, autophagy has been relatively less studied in lower eukaryotes.

[Interactions and regulation (reference wiring, genes placed by orthology)]
* MTOR binds MLST8.
* The complex of MTOR + MLST8 inhibits the complex of ULK2 + ATG13 + ATG101 by phosphorylation.
* The complex of MTOR + MLST8 activates IGBP1.
* IGBP1 activates PPP2CB/PPP2CA.
* PPP2CB/PPP2CA inhibits the complex of ULK2 + ATG13 + ATG101 by dephosphorylation.
* ULK2 activates ATG13.
* ATG13 binds ATG101.
* PIK3C3 activates 1-Phosphatidyl-D-myo-inositol by phosphorylation.
* ATG16L1 binds ATG5.
* The complex of ATG16L1 + ATG5 indirectly activates GABARAPL1/GABARAPL2.
* The complex of ATG16L1 + ATG5 activates ATG3.
* ATG3 activates GABARAPL1/GABARAPL2.
* ATG4A/ATG4C/ATG4B activates GABARAPL1/GABARAPL2.
* ATG4A/ATG4C/ATG4B inhibits the complex of GABARAPL1/GABARAPL2 + Phosphatidylethanolamine.
* ATG7 activates GABARAPL1/GABARAPL2.

[Genes]
* PIK3C3 (118156081): phosphatidylinositol 3-kinase [K00914; EC 2.7.1.137]
* PPP2CB (118166078): serine/threonine-protein phosphatase 2A catalytic subunit [K04382; EC 3.1.3.16]
* PPP2CA (118174010): serine/threonine-protein phosphatase 2A catalytic subunit [K04382; EC 3.1.3.16]
* MTOR (118177027): serine/threonine-protein kinase mTOR [K07203; EC 2.7.11.1]
* MLST8 (118174617): target of rapamycin complex subunit LST8 [K08266]
* ULK2 (118176075): serine/threonine-protein kinase ULK2 [K08269; EC 2.7.11.1]
* ATG13 (118167886): autophagy-related protein 13 [K08331]
* PIK3R4 (118162207): phosphoinositide-3-kinase, regulatory subunit 4 [K08333; EC 2.7.11.1]
* BECN1 (118178930): beclin [K08334]
* ATG7 (118173221): ubiquitin-like modifier-activating enzyme ATG7 [K08337]
* ATG5 (118163989): autophagy-related protein 5 [K08339]
* GABARAPL1 (118158158): GABA(A) receptor-associated protein [K08341]
* GABARAPL2 (118172495): GABA(A) receptor-associated protein [K08341]
* ATG4A (118166065): cysteine protease ATG4 [K08342; EC 3.4.22.-]
* ATG4C (118170909): cysteine protease ATG4 [K08342; EC 3.4.22.-]
* ATG4B (118171330): cysteine protease ATG4 [K08342; EC 3.4.22.-]
* ATG3 (118160317): ubiquitin-like-conjugating enzyme ATG3 [K08343]
* IGBP1 (118165417): immunoglobulin-binding protein 1 [K17606]
* ATG10 (118156332): ubiquitin-like-conjugating enzyme ATG10 [K17888]
* ATG16L1 (118171451): autophagy-related protein 16-1 [K17890]
* ATG2B (118168067): autophagy-related protein 2 [K17906]
* ATG9B (118163287): autophagy-related protein 9 [K17907]
* ATG9A (118169595): autophagy-related protein 9 [K17907]
* WIPI2 (118174191): autophagy-related protein 18 [K17908]
* WIPI1 (118175683): autophagy-related protein 18 [K17908]
* ATG101 (118158656): autophagy-related protein 101 [K19730]
